Porphyrin and chlorophyll metabolism in Mycolicibacterium canariasense
Subsystem of 228230.4 (emmamglass/ProbioticsAndWomensHealth), a genome-scale metabolic model of Mycolicibacterium canariasense. It holds 47 reactions and 72 genes.
The model file names no subsystems; reactions are grouped by the subsystem or pathway that their identifiers have in BiGG, VMH, KEGG or MetaCyc, so a group may be only a fragment of its pathway.
Gene identifiers with a prefix, such as nsl:BOX37_07365, appear to be sequence matches in KEGG and can belong to other species.

reaction | equation | compartment | EC | gene rule | PMID
(S)-4-Amino-5-oxopentanoate 4,5-aminomutase | L-Glutamate1-semialdehyde <-> 5-Aminolevulinate | cytosol | 5.4.3.8 | nsl:BOX37_07365 or apre:CNX65_15855 or mshg:MSG_04342 or kal:KALB_8419 or nfa:NFA_14400 or snr:SNOUR_37845 or myn:MyAD_05440 | -
5-Aminolevulinate hydro-lyase(adding 5-aminolevulinate and | 2 5-Aminolevulinate -> Porphobilinogen + 2 H2O + H+ | cytosol | 4.2.1.24 | myv:G155_25645 | -
(4-[2-carboxyethyl]-3-[carboxymethyl]pyrrol-2-yl)methyltransferase (hydrolysing) | H2O + 4 Porphobilinogen -> 4 NH3 + Hydroxymethylbilane | cytosol | 2.5.1.61, 4.3.1.8 | myn:MyAD_05375 | -
Hydroxymethylbilane hydro-lyase(cyclizing) | Hydroxymethylbilane <-> H2O + UroporphyrinogenIII | cytosol | 4.2.1.75 | trs:Terro_1215 or eda:GWR55_09370 or myn:MyAD_03075 or gma:AciX8_0891 or ial:IALB_0540 or myn:MyAD_05380 | -
Uroporphyrinogen Methyltransferase | UroporphyrinogenIII + 2 S-Adenosyl-L-methionine <-> 2 S-Adenosyl-homocysteine + H+ + Precorrin 2 | cytosol | 2.1.1.107 | asla:NCTC11923_01514 or myn:MyAD_11200 or mgg:MPLG2_1787 or xce:Xcel_1626 or myn:MyAD_07080 or myn:MyAD_05380 | -
Precorrin 5 <=> Precorrin 6X | Precorrin 5 + H2O + S-Adenosyl-L-methionine <-> Precorrin 6A + S-Adenosyl-homocysteine + Acetate + 2 H+ | cytosol | 2.1.1.152 | mll:B1R94_23355 or mbry:B1812_16085 | -
S-adenosyl-L-methionine:precorrin-4 C11 methyltransferase | Precorrin 4 + S-Adenosyl-L-methionine <-> Precorrin 5 + S-Adenosyl-homocysteine + H+ | cytosol | 2.1.1.133 | mthn:4412656_01953 | -
Precorrin-4 C11-Methyltransferase | Cobalt-precorrin 4 + S-Adenosyl-L-methionine <-> Cobalt-precorrin 5 + S-Adenosyl-homocysteine | cytosol | 2.1.1.133 | mthn:4412656_01953 | -
S-Adenosyl-L-Methionine:Cobalt-Precorrin-5B (C1)-Methyltransferase | Cobalt-precorrin 5B + S-Adenosyl-L-methionine <-> Cobalt-precorrin 6 + S-Adenosyl-homocysteine + H+ | cytosol | 2.1.1.195 | pth:PTH_0951 or fpr:FP2_02770 or fpra:CG447_11805 | -
S-Adenosyl-L-Methionine:1-Precorrin-6Y C5,15-Methyltransferase (C-12-Decarboxylating) | Precorrin 6B + 2 S-Adenosyl-L-methionine <-> Precorrin 8 + CO2 + 2 S-Adenosyl-homocysteine + 2 H+ | cytosol | 2.1.1.132 | ndk:I601_3843 or myn:MyAD_14115 | -
S-Adenosyl-L-methionine:precorrin-3B C17-methyltransferase | Precorrin 3B + S-Adenosyl-L-methionine <-> Precorrin 4 + S-Adenosyl-homocysteine + 2 H+ | cytosol | 2.1.1.131 | myn:MyAD_14135 | -
precorrin-3B C17-methyltransferase | Cobalt-precorrin 3 + S-Adenosyl-L-methionine <-> Cobalt-precorrin 4 + S-Adenosyl-homocysteine + H+ | cytosol | 2.1.1.131 | myn:MyAD_14135 | -
S-Adenosyl-L-methionine:precorrin-4 C20-methyltransferase | S-Adenosyl-L-methionine + Precorrin 2 <-> Precorrin 3A + S-Adenosyl-homocysteine + H+ | cytosol | 2.1.1.130 | myn:MyAD_14135 | -
S-adenosyl-L-methionine:cobalt-factor-II C20-methyltransferase | S-Adenosyl-L-methionine + Cobalt-precorrin 2 <-> Cobalt-factor III + S-Adenosyl-homocysteine + H+ | cytosol | 2.1.1.151 | myn:MyAD_14135 | -
precorrin-3A,NADH:oxygen oxidoreductase (20-hydroxylating) | NADH + O2 + 2 H+ + Precorrin 3A <-> H2O + NAD + Precorrin 3B | cytosol | 1.14.13.83 | mvq:MYVA_3340 | -
Precorrin 8X 11,12-methylmutase | Precorrin 8 + 3 H+ <-> Hydrogenobyrinate | cytosol | 5.4.1.2, 5.4.99.61 | nsp:BMF81_01282 or mdx:BTO20_14160 or ncn:BZZ01_21235 | -
rxn06887 | 2 H2O + 2 ATP + 2 L-Glutamine + Hydrogenobyrinate <-> 2 ADP + 2 Phosphate + 2 L-Glutamate + 2 H+ + Hydrogenobyrinate diamide | cytosol | 6.3.5.9 | myn:MyAD_11195 | -
Cobyrinate:L-Glutamine Amido-Ligase (Adp-Forming) | 2 H2O + 2 ATP + 2 L-Glutamine + Cobyrinate <-> 2 ADP + 2 Phosphate + 2 L-Glutamate + 2 H+ + Cob(II)yrinate diamide | cytosol | 6.3.5.11 | myn:MyAD_11195 | -
adenosylcobyric acid synthase (glutamine-hydrolysing) | 4 H2O + 4 ATP + 4 L-Glutamine + Adenosyl cobyrinate diamide <-> Adenosylcobyric acid + 4 ADP + 4 Phosphate + 4 L-Glutamate + 4 H+ | cytosol | 6.3.5.10 | mne:D174_11330 or sal:Sala_2756 | -
Hydrogenobyrinic-Acid-A,C-Diamide:Cobalt Cobalt-Ligase (Adp-Forming) | Hydrogenobyrinate diamide + H2O + ATP + Co2+ <-> Cob(II)yrinate diamide + ADP + Phosphate + 5 H+ | cytosol | 6.6.1.2 | myn:MyAD_14155 or sfa:Sfla_3028 | -
precorrin-6A reductase | NADPH + 2 H+ + Cobalt-precorrin 6 <-> Cobalt-precorrin 6B + NADP | cytosol | 1.3.1.54 | mdx:BTO20_14135 | -
precorrin-6Y:NADP+ oxidoreductase | NADP + Precorrin 6B <-> Precorrin 6A + NADPH + H+ | cytosol | 1.3.1.54 | mdx:BTO20_14135 | -
S-Adenosyl-L-methionine:uroporphyrin-III C-methyltransferase | Precorrin 2 + NAD <-> Sirohydrochlorin + NADH + 2 H+ | cytosol | 1.3.1.76 | asla:NCTC11923_01514 or myn:MyAD_11200 or xce:Xcel_1626 or myn:MyAD_07080 | -
Sirohydrochlorin Ferrochelatase | Fe2+ + Sirohydrochlorin <-> Siroheme + 2 H+ | cytosol | 4.99.1.4 | asla:NCTC11923_01514 or myn:MyAD_11200 or xce:Xcel_1626 or myn:MyAD_07080 | -
Anaerobic Cobalt Chelatase | Co2+ + Sirohydrochlorin <-> Cobalt-precorrin 2 + 2 H+ | cytosol | 4.99.1.3 | kal:KALB_1452 | -
Uroporphyrinogen Iii Decarboxylase | 4 H+ + UroporphyrinogenIII -> CoproporphyrinogenIII + 4 CO2 | cytosol | 4.1.1.37 | myn:MyAD_11960 | -
Coproporphyrinogen-Iii:S-Adenosyl-L-Methionine Oxidoreductase(Decarboxylating) | 2 S-Adenosyl-L-methionine + CoproporphyrinogenIII <-> 2 CO2 + 2 L-Methionine + ProtoporphyrinogenIX + 2 5'-Deoxyadenosine | cytosol | 1.3.98.3, 1.3.99.22 | tro:trd_1436 | -
Protoporphyrinogen Oxidase (Ppox) | 2 ProtoporphyrinogenIX + 3 O2 <-> 2 Protoporphyrin + 6 H2O | cytosol | 1.3.3.4 | myn:MyAD_11965 | -
Magnesium-protoporphyrin IX chelatase | Mg + H2O + ATP + Protoporphyrin <-> Mg-protoporphyrin IX + ADP + Phosphate + 3 H+ | cytosol | 6.6.1.1 | cya:CYA_0365 or mcht:MCHIJ_23520 or paut:Pdca_14000 or mka:MK0192 or myn:MyAD_11185 or mtuh:I917_06755 | -
FCLT | Protoporphyrin + Fe2+ <-> Heme + 2 H+ | cytosol | 4.99.1.1 | pra:PALO_09020 or msm:MSMEG_3152 | -
Heme O Biosynthesis | Heme + H2O + Farnesyldiphosphate <-> hemeO + PPi + H+ | cytosol | 2.5.1.- | mdx:BTO20_18475 | -
precorrin-8X methylmutase | Cobalt-precorrin 8 <-> Cobyrinate + H+ | cytosol | 5.4.1.2, 5.4.99.60 | nsp:BMF81_01282 or mdx:BTO20_14160 or ncn:BZZ01_21235 | -
Ferroxidase, Iron Ii:Oxygen Oxidoreductase | O2 + 4 H+ + 4 Fe2+ <-> 4 fe3 + 2 H2O | cytosol | 1.16.3.1 | dgi:Desgi_3717 or myn:MyAD_00540 or mcb:Mycch_5716 or myv:G155_16250 or mye:AB431_09385 | -
CobT | Dimethylbenzimidazole + Nicotinate ribonucleotide <-> H+ + Niacin + alpha-Ribazole 5'-phosphate | cytosol | 2.4.2.21 | bpl:BURPS1106A_1037 or myn:MyAD_17670 or bpsa:BBU_1201 | -
alpha-ribazole 5-phosphate phosphatase | alpha-Ribazole 5'-phosphate + H2O -> alpha-Ribazole + Phosphate | cytosol | 3.1.3.73 | caz:CARG_06955 or tsm:ASU32_15100 or myn:MyAD_17835 | -
Cobs | Adenosylcobinamide-GDP + alpha-Ribazole <-> GMP + Calomide + H+ | cytosol | 2.7.8.26 | myn:MyAD_17675 | -
Atp:Cob(I)Alamin Co-Beta-Adenosyltransferase | Cbl + ATP <-> Calomide + Triphosphate | cytosol | 2.5.1.17 | myn:MyAD_11190 or mphl:MPHLCCUG_03911 or tto:Thethe_02117 | -
ATP:cobinamide Cobeta-adenosyltransferase | Cobinamide + ATP <-> Triphosphate + Adenosyl cobinamide | cytosol | 2.5.1.17 | myn:MyAD_11190 or mphl:MPHLCCUG_03911 or tto:Thethe_02117 | -
ATP:cob(I)yrinic acid-a,c-diamide Cobeta-adenosyltransferase | Cob(I)yrinate diamide + ATP <-> Adenosyl cobyrinate diamide + Triphosphate | cytosol | 2.5.1.17 | myn:MyAD_11190 or mphl:MPHLCCUG_03911 or tto:Thethe_02117 | -
rxn04413 | GTP + Adenosyl cobinamide <-> Adenosyl cobinamide phosphate + GDP + H+ | cytosol | 2.7.1.156 | mmc:Mmcs_3304 | -
Adenosyl cobinamide phosphate guanyltransferase | GTP + Adenosyl cobinamide phosphate <-> Adenosylcobinamide-GDP + PPi | cytosol | 2.7.7.62 | mmc:Mmcs_3304 | -
Adenosyl cobinamide kinase | Adenosyl cobinamide + ATP <-> Adenosyl cobinamide phosphate + ADP + H+ | cytosol | 2.7.1.156 | mmc:Mmcs_3304 | -
RXN-5285 | Divinylprotochlorophyllide + NADPH + H+ <-> Divinyl chlorophyllide a + NADP | cytosol | 1.3.1.33 | syg:sync_2830 or cgc:Cyagr_2400 | -
4VCR | NADP + Chlorophyllide <-> NADPH + H+ + Divinyl chlorophyllide a | cytosol | 1.3.1.75 | pot:E2E27_06060 or cij:WG74_05770 | -
Chlorophyllide-a:NADP+ 7,8-oxidoreductase | Chlorophyllide + NADP <-> Protochlorophyllide + NADPH + H+ | cytosol | 1.3.1.33 | syg:sync_2830 or cgc:Cyagr_2400 | -
chlorophyllide-a:NADP+ oxidoreductase | NADPH + H+ + Divinylprotochlorophyllide <-> NADP + Protochlorophyllide | cytosol | 1.3.1.75 | pot:E2E27_06060 or cij:WG74_05770 | -
RXN-10642 | UroporphyrinogenI + 4 H+ -> CoproporphyrinogenI + 4 CO2 | cytosol | 4.1.1.37 | myn:MyAD_11960 | -